RNA processing > pre-mRNA splicing > U2-type-intron-specific major spliceosome > U2 small nuclear ribonucleoprotein particle (snRNP) > splicing factor 3B complex > component SF3B6
Phyllostachys edulis, MapMan bin assignment (PLAZA 5.0)

Identifier: 16.2.1.2.4.6
Parent bin: RNA processing > pre-mRNA splicing > U2-type-intron-specific major spliceosome > U2 small nuclear ribonucleoprotein particle (snRNP) > splicing factor 3B complex

Genes assigned to this bin (3):
- PH02Gene34757
- PH02Gene15923
- PH02Gene29175
